Prkab2
Organism: Mus musculus (translated from human by orthology)
Evidence: text mining, prediction, high-throughput screens or automatic expansion of pathway diagrams; not curated as such by hand
Identifier: Q6PAM0
Protein name: 5'-AMP-activated protein kinase subunit beta-2

Text-mined or predicted regulation:
1. Hif1a (Hypoxia-inducible factor 1-alpha) regulates transcription of Prkab2 [PAZAR, DoRothEA confidence D; PMID 21447827]
2. Transcription factors without a cited paper, each regulates transcription of Prkab2: Cebpa, E2f4, Egr1, Ets1, Foxp1, Gata3, Hnf4a, Stat1, Tfap2c [PAZAR, DoRothEA confidence D]; Ctcf [ENCODE-proximal, HOCOMOCO, PAZAR, DoRothEA confidence C]; Znf263 [ENCODE-proximal, PAZAR, DoRothEA confidence D]